MapMan bin: Protein homeostasis > ubiquitin-proteasome system > ubiquitin-fold protein deconjugation > RUB deconjugation > deneddylase activities > deneddylase (DEN1)
Species: Lupinus albus
Database: MapMan bin assignment (PLAZA 5.0)
Identifier: 19.2.3.3.2.3
Parent bin: Protein homeostasis > ubiquitin-proteasome system > ubiquitin-fold protein deconjugation > RUB deconjugation > deneddylase activities

Genes assigned to this bin (1):
- Lalb_Chr19g0137481
